L-tryptophan degradation via kynurenine pathway in Paraburkholderia caballeronis

Class: Amino-acid degradation. Proteins placed by automatic annotation (unreviewed entries).

Sub-pathway: L-kynurenine from L-tryptophan
Step 1 of 2: tryptophan 2,3-dioxygenase (EC 1.13.11.11). Genes: kynA (SAMN05192542_10922, A0A1H7QYA6)
  L-tryptophan + O2 = N-formyl-L-kynurenine [RHEA:24536]
Step 2 of 2: arylformamidase (EC 3.5.1.9). Genes: kynB (SAMN05192542_10924, A0A1H7QYG3)
  N-formyl-L-kynurenine + H2O = L-kynurenine + formate + H(+) [RHEA:13009]
